# Xanthomonas graminis pv. graminis LMG 726

Carbohydrate-active enzymes of this genome, by CAZy family (locus or protein name [GenBank protein]).
Taxonomy ID: 134874
Lineage: cellular organisms; Bacteria; Pseudomonadati; Pseudomonadota; Gammaproteobacteria; Lysobacterales; Lysobacteraceae; Xanthomonas; Xanthomonas translucens group; Xanthomonas graminis
Glycoside Hydrolases (GH) in 73 proteins; GlycosylTransferases (GT) in 39 proteins; Polysaccharide Lyases (PL) in 2 proteins; Carbohydrate Esterases (CE) in 5 proteins; Carbohydrate-Binding Modules (CBM) in 13 proteins

GH2 (3): KFS84_13905 [UKE56327.1]; KFS84_07030 [UKE55495.1]; KFS84_04070 [UKE55048.1]
GH3 (6): KFS84_07025 [UKE55494.1]; KFS84_03410 [UKE54946.1]; KFS84_11655 [UKE53064.1]; KFS84_14060 (NagZ) [UKE53443.1]; KFS84_19540 [UKE56489.1]; KFS84_10640 [UKE52907.1]
GH5 (3): KFS84_01460 (fragment) [UKE54653.1]; KFS84_18550 [UKE54126.1]; KFS84_18545 [UKE54125.1]
GH5+CBM2 (1): KFS84_00615 [UKE54534.1]
GH6 (1): KFS84_04800 [UKE55158.1]
GH9 (1): KFS84_07785 [UKE55606.1]
GH10 (2): KFS84_19345 [UKE56483.1]; KFS84_19355 [UKE54245.1]
GH12 (1): KFS84_04295 [UKE55078.1]
GH13 (3): KFS84_17855 (TreY) [UKE54030.1]; KFS84_04400 [UKE55096.1]; KFS84_18115 (TreS) [UKE54062.1]
GH15 (2): KFS84_00135 [UKE54472.1]; KFS84_15195 [UKE53620.1]
GH18 (1): KFS84_07040 [UKE55496.1]
GH20 (1): KFS84_07035 [UKE56174.1]
GH23 (2): KFS84_08670 [UKE55751.1]; KFS84_04125 [UKE55055.1]
GH23+CBM50 (1): KFS84_06630 [UKE55429.1]
GH27 (1): KFS84_07680 [UKE55586.1]
GH28 (2): KFS84_07905 [UKE55627.1]; KFS84_03870 [UKE55015.1]
GH29 (1): KFS84_14165 [UKE56334.1]
GH30 (1): KFS84_13910 [UKE56328.1]
GH31 (2): KFS84_11760 [UKE53079.1]; KFS84_09300 [UKE56219.1]
GH33 (1): KFS84_06500 [UKE55413.1]
GH35 (1): KFS84_07570 [UKE56190.1]
GH37 (1): KFS84_00625 (TreA) [UKE54536.1]
GH42 (1): KFS84_19430 [UKE54256.1]
GH43 (2): KFS84_07630 [UKE55579.1]; KFS84_19325 [UKE54240.1]
GH43+CBM91 (2): KFS84_02865 [UKE54866.1]; KFS84_19545 [UKE56490.1]
GH51 (1): KFS84_14260 [UKE56336.1]
GH67 (1): KFS84_19560 [UKE54274.1]
GH77 (1): KFS84_17850 (MalQ) [UKE54029.1]
GH84 (1): KFS84_02645 [UKE54831.1]
GH92 (1): KFS84_18125 (fragment) [UKE54064.1]
GH94 (1): KFS84_01370 [UKE56041.1]
GH95 (1): KFS84_11755 [UKE56278.1]
GH97 (1): KFS84_14290 [UKE53482.1]
GH98+CBM35 (1): KFS84_16680 [UKE53849.1]
GH103 (3): KFS84_03875 (MltB) [UKE55016.1]; KFS84_18620 [UKE56463.1]; KFS84_11555 [UKE56271.1]
GH108 (1): KFS84_08740 [UKE55762.1]
GH113 (1): KFS84_17120 [UKE56413.1]
GH121 (1): KFS84_07625 [UKE55578.1]
GH127 (1): KFS84_12865 [UKE53254.1]
GH144 (1): KFS84_12470 [UKE53195.1]
GH146 (2): KFS84_07675 [UKE55585.1]; KFS84_14295 [UKE53483.1]
GH186 (1): KFS84_20660 [UKE54442.1]
GH189+GH94 (1): KFS84_06245 [UKE56152.1]
GHnc (3): KFS84_14345 [UKE53493.1]; KFS84_05825 (MltG) [UKE55313.1]; KFS84_03880 [UKE55017.1]
GHnc+GH13 (1): KFS84_18120 [UKE54063.1]
GT1 (1): KFS84_03085 [UKE54898.1]
GT2 (10): KFS84_09700 [UKE55907.1]; KFS84_07285 [UKE55535.1]; KFS84_06275 [UKE55378.1]; KFS84_00445 [UKE54514.1]; KFS84_17165 [UKE53926.1]; KFS84_18185 [UKE54075.1]; KFS84_01800 [UKE54705.1]; KFS84_00180 [UKE54479.1]; KFS84_17815 (MdoH) [UKE54026.1]; KFS84_17560 [UKE56423.1]
GT2+GT2 (1): KFS84_17555 [UKE53990.1]
GT2+GTnc (1): KFS84_06445 [UKE55404.1]
GT4 (6): KFS84_15530 [UKE53669.1]; KFS84_09660 [UKE55899.1]; KFS84_09665 [UKE55900.1]; KFS84_05365 [UKE55246.1]; KFS84_04550 [UKE55120.1]; KFS84_10915 [UKE52950.1]
GT5 (1): KFS84_17835 (GlgA) [UKE54028.1]
GT9 (1): KFS84_05555 [UKE55271.1]
GT19 (1): KFS84_08260 (LpxB) [UKE56201.1]
GT20 (1): KFS84_15200 (OtsA) [UKE53621.1]
GT26 (1): KFS84_10890 [UKE52945.1]
GT30 (1): KFS84_04565 (WaaA) [UKE55123.1]
GT41 (1): KFS84_04810 [UKE55160.1]
GT51 (4): KFS84_07280 (MtgA) [UKE55534.1]; KFS84_06450 (MrcB) [UKE55405.1]; KFS84_15980 [UKE53739.1]; KFS84_05990 (PbpC) [UKE55339.1]
GT70 (1): KFS84_10900 (fragment) [UKE52947.1]
GT94 (1): KFS84_10910 [UKE52949.1]
GT119 (2): KFS84_16855 (FtsW) [UKE53877.1]; KFS84_03860 (RodA) [UKE55013.1]
GT121 (2): KFS84_18190 [UKE54076.1]; KFS84_04555 [UKE55121.1]
GTnc (2): KFS84_17200 [UKE53931.1]; KFS84_18195 [UKE54077.1]
PL1 (1): KFS84_07535 [UKE55569.1]
PL4 (1): KFS84_04300 [UKE55079.1]
CE4 (1): KFS84_15685 (PuuE) [UKE53693.1]
CE8 (1): KFS84_07910 [UKE56194.1]
CE9 (1): KFS84_04105 (NagA) [UKE55052.1]
CE11 (1): KFS84_16820 [UKE53872.1]
CE20 (1): KFS84_19555 [UKE54273.1]
CBM13+CBM13 (1): KFS84_14965 [UKE56359.1]
CBM48+GH13 (3): KFS84_17865 (GlgX) [UKE54032.1]; KFS84_18110 (GlgB) [UKE54061.1]; KFS84_17845 (TreZ) [UKE56436.1]
CBM50 (3): KFS84_18220 [UKE54082.1]; KFS84_03585 [UKE54971.1]; KFS84_11965 [UKE53113.1]
CBM63 (1): KFS84_04060 [UKE55046.1]